VENTX: predicted functional interactions
Reactome functional interaction network. Organism: Homo sapiens.

VENTX has a predicted functional interaction (classifier score) with EVX2 (0.89), NKX2-4 (0.90), RHOXF2 (0.96).